Molybdopterin biosynthesis in Rhodocyclaceae bacterium Thauera-like

Genome GCA_002863805.1 (Betaproteobacteria); 12 of 12 orthologous groups present.

- ModA, ABC-type molybdate transport system, periplasmic component (COG0725): B4966_14220 (AUM01180.1, 253 aa)
- ModB, ABC-type molybdate transport system, permease component (COG4149): B4966_14215 (AUM01179.1, 229 aa)
- ModC, ABC-type molybdate transport system, ATPase component (COG4148): B4966_14210 (AUM01178.1, 382 aa)
- MoaA, GTP 3',8-cyclase MoaA (COG2896; EC 4.1.99.22): B4966_06825 (AUL99900.1, 358 aa)
  GTP + AH2 + S-adenosyl-L-methionine = (8S)-3',8-cyclo-7,8-dihydroguanosine 5'-triphosphate + 5'-deoxyadenosine + L-methionine + A + H(+)
- MoaC, Molybdenum cofactor biosynthesis enzyme MoaC (COG0315; EC 4.6.1.17): B4966_08460 (AUM00195.1, 159 aa)
  (8S)-3',8-cyclo-7,8-dihydroguanosine 5'-triphosphate = cyclic pyranopterin phosphate + diphosphate
- MoaE, Molybdopterin synthase catalytic subunit MoaE (COG0314; EC 2.8.1.12): B4966_08315 (AUM00171.1, 151 aa)
  2 [molybdopterin-synthase sulfur-carrier protein]-C-terminal-Gly-aminoethanethioate + cyclic pyranopterin phosphate + H2O = molybdopterin + 2 [molybdopterin-synthase sulfur-carrier protein]-C-terminal Gly-Gly + 2 H(+)
- MoaD, Molybdopterin synthase sulfur carrier subunit MoaD (COG1977; EC 2.8.1.12): B4966_08320 (AUM00172.1, 85 aa)
  2 [molybdopterin-synthase sulfur-carrier protein]-C-terminal-Gly-aminoethanethioate + cyclic pyranopterin phosphate + H2O = molybdopterin + 2 [molybdopterin-synthase sulfur-carrier protein]-C-terminal Gly-Gly + 2 H(+)
- MobA, Molybdopterin-guanine dinucleotide biosynthesis protein A (COG0746; EC 2.7.7.77): B4966_02515 (AUL99176.1, 196 aa)
  Mo-molybdopterin + GTP + H(+) = Mo-molybdopterin guanine dinucleotide + diphosphate
- MobB, Molybdopterin-guanine dinucleotide biosynthesis adapter protein (COG1763): B4966_08330 (AUM00174.1, 164 aa)
- ThiF, Molybdopterin biosynthesis adenylyltransferase (COG0476; EC 2.7.7.80): B4966_03875 (AUL99405.1, 253 aa), B4966_05105 (AUL99615.1, 295 aa)
  [molybdopterin-synthase sulfur-carrier protein]-C-terminal Gly-Gly + ATP + H(+) = [molybdopterin-synthase sulfur-carrier protein]-C-terminal Gly-Gly-AMP + diphosphate
- MoeA, Molybdopterin Mo-transferase (COG0303; EC 2.10.1.1): B4966_01395 (AUL98978.1, 409 aa), B4966_08325 (AUM00173.1, 401 aa)
  adenylyl-molybdopterin + molybdate = Mo-molybdopterin + AMP + H(+)
- MoaB, Molybdopterin adenylyltransferase MoaB/MogA (COG0521; EC 2.7.7.75): B4966_03925 (AUL99415.1, 195 aa)
  molybdopterin + ATP + H(+) = adenylyl-molybdopterin + diphosphate
